FMN biosynthesis in Flavobacterium gillisiae

Class: Cofactor biosynthesis. Proteins placed by automatic annotation (unreviewed entries).

Sub-pathway: FMN from riboflavin (ATP route)
Step 1 of 1: riboflavin kinase (EC 2.7.1.26); FAD synthase (EC 2.7.7.2). Genes: SAMN05443667_102119 (A0A1H3YSZ5)
  riboflavin + ATP = FMN + ADP + H(+) [RHEA:14357]
  FMN + ATP + H(+) = FAD + diphosphate [RHEA:17237]
